Folate biosynthesis - Sphingopyxis granuli
KEGG pathway sgi00790
Organism: Sphingopyxis granuli (Prokaryotes > Bacteria > Alphaproteobacteria > Sphingopyxis)
Projected from a reference pathway through KEGG orthologs, so not all of it need apply to this organism.
Class: Metabolism > Metabolism of cofactors and vitamins

Molybdenum cofactor biosynthesis, GTP => molybdenum cofactor (module M00880, complete in this genome)
1. GTP => (8S)-3',8-Cyclo-7,8-dihydroguanosine 5'-triphosphate. GTP + S-Adenosyl-L-methionine + Reduced acceptor <=> (8S)-3',8-Cyclo-7,8-dihydroguanosine 5'-triphosphate + 5'-Deoxyadenosine + L-Methionine + Acceptor (R09394, EC 4.1.99.22). Catalysed by GTP 3',8-cyclase: moaA2 (SGRAN_3169), moaA (SGRAN_3851).
2. (8S)-3',8-Cyclo-7,8-dihydroguanosine 5'-triphosphate => Precursor Z. (8S)-3',8-Cyclo-7,8-dihydroguanosine 5'-triphosphate + H2O <=> Precursor Z + Diphosphate (R11372, EC 4.6.1.17). Catalysed by cyclic pyranopterin monophosphate synthase: moaC (SGRAN_3855).
3. Precursor Z => Molybdopterin. Precursor Z + 2 Thiocarboxy-[sulfur-carrier protein] <=> Molybdopterin + 2 Sulfur-carrier protein (R09395, EC 2.8.1.12). Catalysed by molybdopterin synthase catalytic subunit: moaE (SGRAN_3853).
4. Molybdopterin => Adenylated molybdopterin. ATP + Molybdopterin <=> Diphosphate + Adenylated molybdopterin (R09726, EC 2.7.7.75). Catalysed by molybdopterin adenylyltransferase: moaB (SGRAN_3854).
5. Adenylated molybdopterin => Molybdoenzyme molybdenum cofactor. Adenylated molybdopterin + Molybdate <=> Molybdoenzyme molybdenum cofactor + AMP + H2O (R09735, EC 2.10.1.1). Catalysed by molybdopterin molybdotransferase: moeA (SGRAN_3856).

Tetrahydrofolate biosynthesis, GTP => THF (module M00126, partly present)
1. GTP => Formamidopyrimidine nucleoside triphosphate. GTP + H2O <=> Formamidopyrimidine nucleoside triphosphate (R00428, EC 3.5.4.16). Catalysed by GTP cyclohydrolase IA: folE (SGRAN_0322), folE2 (SGRAN_1434).
2. Formamidopyrimidine nucleoside triphosphate => 2,5-Diaminopyrimidine nucleoside triphosphate. Formamidopyrimidine nucleoside triphosphate + H2O <=> 2,5-Diaminopyrimidine nucleoside triphosphate + Formate (R05046, EC 3.5.4.16). Catalysed by GTP cyclohydrolase IA: folE, folE2.
3. 2,5-Diaminopyrimidine nucleoside triphosphate <=> 2,5-Diamino-6-(5'-triphosphoryl-3',4'-trihydroxy-2'-oxopentyl)-amino-4-oxopyrimidine (R05048, EC 3.5.4.16). Catalysed by GTP cyclohydrolase IA: folE, folE2.
4. 2,5-Diamino-6-(5'-triphosphoryl-3',4'-trihydroxy-2'-oxopentyl)-amino-4-oxopyrimidine => 7,8-Dihydroneopterin 3'-triphosphate. 7,8-Dihydroneopterin 3'-triphosphate + H2O <=> 2,5-Diamino-6-(5'-triphosphoryl-3',4'-trihydroxy-2'-oxopentyl)-amino-4-oxopyrimidine (R04639, EC 3.5.4.16). Catalysed by GTP cyclohydrolase IA: folE, folE2.
5. 7,8-Dihydroneopterin 3'-triphosphate => Dihydroneopterin phosphate. Reaction R04638. No gene is listed for this step.
6. Dihydroneopterin phosphate => 7,8-Dihydroneopterin. Reaction R04621. No gene is listed for this step.
* Alternative to steps 5-6: 7,8-Dihydroneopterin 3'-triphosphate => 7,8-Dihydroneopterin. 7,8-Dihydroneopterin 3'-triphosphate + 3 H2O <=> 7,8-Dihydroneopterin + 3 Orthophosphate (R04620, EC 3.1.3.1). Catalysed by alkaline phosphatase D: phoD (SGRAN_1812).
7. 7,8-Dihydroneopterin => 6-(Hydroxymethyl)-7,8-dihydropterin. Reaction R03504. No gene is listed for this step.
8. 6-(Hydroxymethyl)-7,8-dihydropterin => 6-Hydroxymethyl-7,8-dihydropterin diphosphate. ATP + 6-(Hydroxymethyl)-7,8-dihydropterin <=> AMP + 6-Hydroxymethyl-7,8-dihydropterin diphosphate (R03503, EC 2.7.6.3). Catalysed by 2-amino-4-hydroxy-6-hydroxymethyldihydropteridine diphosphokinase: folK (SGRAN_2335).
9. From the product of step 7: 6-(Hydroxymethyl)-7,8-dihydropterin => Dihydropteroate. 6-(Hydroxymethyl)-7,8-dihydropterin + 4-Aminobenzoate <=> Dihydropteroate + H2O (R03066, EC 2.5.1.15). Catalysed by dihydropteroate synthase: folP (SGRAN_2089); dihydropteroate synthase type 2: sulII (SGRAN_1316).
10. From the product of step 8: 6-Hydroxymethyl-7,8-dihydropterin diphosphate => Dihydropteroate. 6-Hydroxymethyl-7,8-dihydropterin diphosphate + 4-Aminobenzoate <=> Diphosphate + Dihydropteroate (R03067, EC 2.5.1.15). Catalysed by dihydropteroate synthase: folP; dihydropteroate synthase type 2: sulII.
11. Dihydropteroate => Dihydrofolate. ATP + Dihydropteroate + L-Glutamate <=> ADP + Orthophosphate + Dihydrofolate (R02237, EC 6.3.2.12, 6.3.2.17). Catalysed by dihydrofolate synthase / folylpolyglutamate synthase: folC (SGRAN_2285).
12. Dihydrofolate <=> Tetrahydrofolate. Tetrahydrofolate + NAD+ <=> Dihydrofolate + NADH + H+ (R00936, EC 1.5.1.3). Catalysed by dihydrofolate reductase: folA (SGRAN_3905). Alternatively: Tetrahydrofolate + NADP+ <=> Dihydrofolate + NADPH + H+ (R00939, EC 1.5.1.3). Catalysed by dihydrofolate reductase: folA.

PreQ1 biosynthesis, GTP => 7-Aminomethyl-7-deazaguanine (module M00988, partly present)
1. GTP => Formamidopyrimidine nucleoside triphosphate. Reaction R00428 (folE, folE2), as in step 1 of module M00126.
2. Formamidopyrimidine nucleoside triphosphate => 2,5-Diaminopyrimidine nucleoside triphosphate. Reaction R05046 (folE, folE2), as in step 2 of module M00126.
3. 2,5-Diaminopyrimidine nucleoside triphosphate => 2,5-Diamino-6-(5'-triphosphoryl-3',4'-trihydroxy-2'-oxopentyl)-amino-4-oxopyrimidine. Reaction R05048 (folE, folE2), as in step 3 of module M00126.
4. 2,5-Diamino-6-(5'-triphosphoryl-3',4'-trihydroxy-2'-oxopentyl)-amino-4-oxopyrimidine => 7,8-Dihydroneopterin 3'-triphosphate. Reaction R04639 (folE, folE2), as in step 4 of module M00126.
5. 7,8-Dihydroneopterin 3'-triphosphate => 6-Carboxy-5,6,7,8-tetrahydropterin. Reaction R09959. No gene is listed for this step.
6. 6-Carboxy-5,6,7,8-tetrahydropterin => 7-Carboxy-7-carbaguanine. 6-Carboxy-5,6,7,8-tetrahydropterin <=> 7-Carboxy-7-carbaguanine + Ammonia (R10002, EC 4.3.99.3). Catalysed by 7-carboxy-7-deazaguanine synthase: queE (SGRAN_2120).
7. 7-Carboxy-7-carbaguanine => 7-Cyano-7-carbaguanine. 2 ATP + Ammonia + 7-Carboxy-7-carbaguanine <=> 2 AMP + 2 Diphosphate + 7-Cyano-7-carbaguanine (R09978, EC 6.3.4.20). Catalysed by 7-cyano-7-deazaguanine synthase: queC1 (SGRAN_2119).
8. 7-Cyano-7-carbaguanine => 7-Aminomethyl-7-carbaguanine. 7-Aminomethyl-7-carbaguanine + 2 NADP+ <=> 7-Cyano-7-carbaguanine + 2 NADPH + 2 H+ (R07605, EC 1.7.1.13). Catalysed by 7-cyano-7-deazaguanine reductase: queF (SGRAN_3741).

Further reactions
* GTP => 2,5-Diamino-6-(5-phospho-D-ribosylamino)pyrimidin-4(3H)-one. GTP + 4 H2O <=> Formate + 2,5-Diamino-6-(5-phospho-D-ribosylamino)pyrimidin-4(3H)-one + 2 Orthophosphate (R00425, EC 3.5.4.25). Catalysed by GTP cyclohydrolase II: ribA (SGRAN_3894); 3,4-dihydroxy 2-butanone 4-phosphate synthase / GTP cyclohydrolase II: ribB (SGRAN_0376), ribB2 (SGRAN_3244).
* Dihydrofolate <=> Folate. Dihydrofolate + NAD+ <=> Folate + NADH + H+ (R02235, EC 1.5.1.3). Catalysed by dihydrofolate reductase: folA.
* Folate => Tetrahydrofolate. Tetrahydrofolate + 2 NAD+ <=> Folate + 2 NADH + 2 H+ (R00937, EC 1.5.1.3). Catalysed by dihydrofolate reductase: folA.
* Tetrahydrofolate <=> THF-L-glutamate. ATP + Tetrahydrofolate + L-Glutamate <=> ADP + Orthophosphate + THF-L-glutamate (R00942, EC 6.3.2.17). Catalysed by dihydrofolate synthase / folylpolyglutamate synthase: folC.
* Folate => Tetrahydrofolate. Tetrahydrofolate + 2 NADP+ <=> Folate + 2 NADPH + 2 H+ (R00940, EC 1.5.1.3). Catalysed by dihydrofolate reductase: folA.
* Dihydrofolate <=> Folate. Dihydrofolate + NADP+ <=> Folate + NADPH + H+ (R02236, EC 1.5.1.3). Catalysed by dihydrofolate reductase: folA.
* Tetrahydrobiopterin => 4a-Hydroxytetrahydrobiopterin. L-Phenylalanine + Tetrahydrobiopterin + Oxygen <=> L-Tyrosine + 4a-Hydroxytetrahydrobiopterin (R07211, EC 1.14.16.1). Catalysed by phenylalanine-4-hydroxylase: phhA (SGRAN_3375).
* 4a-Hydroxytetrahydrobiopterin => Dihydrobiopterin. 4a-Hydroxytetrahydrobiopterin <=> Dihydrobiopterin + H2O (R04734, EC 4.2.1.96). Catalysed by 4a-hydroxytetrahydrobiopterin dehydratase: phhB (SGRAN_3094).
* 7,8-Dihydrobiopterin => Tetrahydrobiopterin. Tetrahydrobiopterin + NADP+ <=> 7,8-Dihydrobiopterin + NADPH + H+ (R11765, EC 1.5.1.3). Catalysed by dihydrofolate reductase: folA.
* Molybdoenzyme molybdenum cofactor => Guanylyl molybdenum cofactor. Molybdoenzyme molybdenum cofactor + GTP <=> Guanylyl molybdenum cofactor + Diphosphate (R11581, EC 2.7.7.77). Catalysed by molybdenum cofactor guanylyltransferase: SGRAN_3857.
* Chorismate => 4-Amino-4-deoxychorismate. Chorismate + L-Glutamine <=> 4-Amino-4-deoxychorismate + L-Glutamate (R01716, EC 2.6.1.85). Catalysed by para-aminobenzoate synthetase / 4-amino-4-deoxychorismate lyase: pabB (SGRAN_3428).
* 4-Amino-4-deoxychorismate => 4-Aminobenzoate. 4-Amino-4-deoxychorismate <=> 4-Aminobenzoate + Pyruvate (R05553, EC 4.1.3.38). Catalysed by para-aminobenzoate synthetase / 4-amino-4-deoxychorismate lyase: pabB.
* THF-polyglutamate <=> THF-polyglutamate. ATP + THF-polyglutamate(n) + L-Glutamate <=> ADP + Orthophosphate + THF-polyglutamate(n+1) (R04241, EC 6.3.2.17). Catalysed by dihydrofolate synthase / folylpolyglutamate synthase: folC.

Modules complete in this genome
* Molybdenum cofactor biosynthesis, GTP => molybdenum cofactor (M00880)
